Organism: Brachypodium distachyon
Source: MapMan bin assignment (PLAZA 5.0)

Genes assigned to this bin (1):
- LOC100838733 (actin-related protein 2/3 complex subunit 5A)

MapMan bin: Cytoskeleton organisation > microfilament network > actin polymerisation > Arp2/3 actin polymerization initiation complex > component ArpC5
Identifier: 20.2.2.1.7
Parent bin: Cytoskeleton organisation > microfilament network > actin polymerisation > Arp2/3 actin polymerization initiation complex
